Path2Models BMID000000142229: Glucosinolate biosynthesis
Organism: Marinobacter sp. BSs20148
3 reactions and 4 genes.
The model assigns no subsystems; reactions are grouped by the KEGG pathway of their KEGG reaction, so a group may be only a fragment of its pathway. Arrows are two-way because the pipeline did not curate directions.

reaction | equation | compartment | EC | gene rule | PMID
MNXR32586_i: L-Valine:2-oxoglutarate aminotransferase | 3-methyl-2-oxobutanoate + L-glutamate ⇌ L-valine zwitterion + 2-oxoglutarate | intracellular | 2.6.1.42, 2.6.1.6 | MRBBS_0653 or MRBBS_1454 or MRBBS_2382 or MRBBS_3059 | -
MNXR31743_i: L-Isoleucine:2-oxoglutarate aminotransferase | 2-oxoglutarate + L-isoleucine zwitterion ⇌ (S)-3-methyl-2-oxovalerate + L-glutamate | intracellular | 2.6.1.42, 2.6.1.67 | MRBBS_0653 or MRBBS_3059 | -
MNXR31792_i: L-Leucine:2-oxoglutarate aminotransferase | 4-methyl-2-oxopentanoate + L-glutamate ⇌ L-leucine zwitterion + 2-oxoglutarate | intracellular | 2.6.1.42, 2.6.1.6, 2.6.1.67 | MRBBS_0653 or MRBBS_3059 | -